Arginine and proline metabolism - Rhodococcus sp. 008
KEGG pathway rhod00330
Organism: Rhodococcus sp. 008 (Prokaryotes > Bacteria > Actinomycetota > Rhodococcus)
Genes are placed on KEGG's reference pathway by orthology. The organism may not use every step.
Class: Metabolism > Amino acid metabolism

Proline biosynthesis, glutamate => proline (module M00015, complete in this genome):
1) L-Glutamate => L-Glutamyl 5-phosphate. ATP + L-Glutamate <=> ADP + L-Glutamyl 5-phosphate (R00239, EC 2.7.2.11). Catalysed by glutamate 5-kinase: AOT96_29320.
2) L-Glutamyl 5-phosphate => L-Glutamate 5-semialdehyde. L-Glutamate 5-semialdehyde + Orthophosphate + NADP+ <=> L-Glutamyl 5-phosphate + NADPH + H+ (R03313, EC 1.2.1.41). Catalysed by glutamate-5-semialdehyde dehydrogenase: proA (AOT96_29260).
3) L-Glutamate 5-semialdehyde <=> (S)-1-Pyrroline-5-carboxylate. L-Glutamate 5-semialdehyde <=> (S)-1-Pyrroline-5-carboxylate + H2O (R03314). Non-enzymatic.
4) (S)-1-Pyrroline-5-carboxylate <=> L-Proline. L-Proline + NADP+ <=> (S)-1-Pyrroline-5-carboxylate + NADPH + H+ (R01251, EC 1.5.1.2). Catalysed by pyrroline-5-carboxylate reductase: AOT96_18645.

Proline degradation, proline => glutamate (module M00970, complete in this genome):
1) L-Proline => (S)-1-Pyrroline-5-carboxylate. L-Proline + Quinone <=> (S)-1-Pyrroline-5-carboxylate + Hydroquinone (R01253, EC 1.5.5.2). Catalysed by proline dehydrogenase: AOT96_03720, AOT96_11055.
2) (S)-1-Pyrroline-5-carboxylate <=> L-Glutamate 5-semialdehyde. L-Glutamate 5-semialdehyde <=> (S)-1-Pyrroline-5-carboxylate + H2O (R03314). Non-enzymatic.
3) L-Glutamate 5-semialdehyde => L-Glutamate. L-Glutamate 5-semialdehyde + NADP+ + H2O <=> L-Glutamate + NADPH + H+ (R13148, EC 1.2.1.88). Catalysed by 1-pyrroline-5-carboxylate dehydrogenase: AOT96_03715.

Polyamine biosynthesis, arginine => agmatine => putrescine => spermidine (module M00133, partly present):
1) L-Arginine => Agmatine. L-Arginine <=> Agmatine + CO2 (R00566, EC 4.1.1.19). Catalysed by arginine decarboxylase: AOT96_32505.
2) Agmatine => Putrescine. Reaction R01157. No gene is listed for this step.
3) New starting compound: S-Adenosyl-L-methionine => S-Adenosylmethioninamine. Reaction R00178. No gene is listed for this step.
4) S-Adenosylmethioninamine + Putrescine => Spermidine. S-Adenosylmethioninamine + Putrescine <=> 5'-Methylthioadenosine + Spermidine (R01920, EC 2.5.1.16). Catalysed by spermidine synthase: AOT96_06125.

GABA biosynthesis, eukaryotes, putrescine => GABA (module M00135, partly present):
1) Putrescine => N-Acetylputrescine. Reaction R01156. No gene is listed for this step.
2) N-Acetylputrescine => N4-Acetylaminobutanal. N-Acetylputrescine + H2O + Oxygen <=> N4-Acetylaminobutanal + Ammonia + Hydrogen peroxide (R04025, EC 1.4.3.4). Catalysed by monoamine oxidase: AOT96_16755.
3) N4-Acetylaminobutanal => 4-Acetamidobutanoate. N4-Acetylaminobutanal + NAD+ + H2O <=> 4-Acetamidobutanoate + NADH + H+ (R05050, EC 1.2.1.3). Catalysed by aldehyde dehydrogenase (NAD+): AOT96_08940, AOT96_13315, AOT96_15845, AOT96_27020, AOT96_30700, AOT96_31855, AOT96_32115.
4) 4-Acetamidobutanoate => 4-Aminobutanoate. Reaction R01987. No gene is listed for this step.

Further reactions:
- (S)-1-Pyrroline-5-carboxylate <=> L-Proline. L-Proline + NAD+ <=> (S)-1-Pyrroline-5-carboxylate + NADH + H+ (R01248, EC 1.5.1.2). Catalysed by pyrroline-5-carboxylate reductase: AOT96_18645.
- N(omega)-Hydroxyarginine => Nitric oxide. 2 N(omega)-Hydroxyarginine + Reduced flavodoxin + 2 Oxygen <=> 2 L-Citrulline + 2 Nitric oxide + Oxidized flavodoxin + 2 H2O (R11713, EC 1.14.14.47). Catalysed by nitric-oxide synthase, bacterial: AOT96_17435.
- 4-Guanidinobutanamide => 4-Guanidinobutanoate. 4-Guanidinobutanamide + H2O <=> 4-Guanidinobutanoate + Ammonia (R03180, EC 3.5.1.4). Catalysed by amidase: AOT96_01410, AOT96_05015, AOT96_08855, AOT96_09840, AOT96_09975, AOT96_11325, amiE (AOT96_13120), AOT96_28770, AOT96_29790.
- L-Arginine => N(omega)-Hydroxyarginine. 2 L-Arginine + 2 Reduced flavodoxin + 2 Oxygen <=> 2 N(omega)-Hydroxyarginine + 2 Oxidized flavodoxin + 2 H2O (R11712, EC 1.14.14.47). Catalysed by nitric-oxide synthase, bacterial: AOT96_17435.
- Agmatine => N-Carbamoylputrescine. Agmatine + H2O <=> N-Carbamoylputrescine + Ammonia (R01416, EC 3.5.3.12). Catalysed by agmatine deiminase: AOT96_02290, AOT96_08645.
- N-Carbamoylputrescine => Putrescine. N-Carbamoylputrescine + H2O <=> Putrescine + CO2 + Ammonia (R01152, EC 3.5.1.53). Catalysed by N-carbamoylputrescine amidase: AOT96_02285.
- Putrescine => 4-Aminobutyraldehyde. Putrescine + Oxygen + H2O <=> 4-Aminobutyraldehyde + Ammonia + Hydrogen peroxide (R01151, EC 1.4.3.10). Catalysed by putrescine oxidase: AOT96_02255.
- 4-Aminobutyraldehyde => 4-Aminobutanoate. 4-Aminobutyraldehyde + NADP+ + H2O <=> 4-Aminobutanoate + NADPH + H+ (R01986, EC 1.2.1.3). Catalysed by aldehyde dehydrogenase (NAD+): AOT96_08940, AOT96_13315, AOT96_15845, AOT96_27020, AOT96_30700, AOT96_31855, AOT96_32115.
- 4-Aminobutyraldehyde => 4-Aminobutanoate. 4-Aminobutyraldehyde + NAD+ + H2O <=> 4-Aminobutanoate + NADH + H+ (R02549, EC 1.2.1.3). Catalysed by aldehyde dehydrogenase (NAD+): AOT96_08940, AOT96_13315, AOT96_15845, AOT96_27020, AOT96_30700, AOT96_31855, AOT96_32115.
- Putrescine => 4-Aminobutyraldehyde. Putrescine + Pyruvate <=> 4-Aminobutyraldehyde + L-Alanine (R08714, EC 2.6.1.113). Catalysed by putrescine---pyruvate transaminase: AOT96_09765, AOT96_24245.
- Creatinine => N-Methylhydantoin. Creatinine + H2O <=> N-Methylhydantoin + Ammonia (R02922, EC 3.5.4.21). Catalysed by cytosine/creatinine deaminase: AOT96_06660.
- N-Methylhydantoin <=> N-Carbamoylsarcosine. ATP + N-Methylhydantoin + 2 H2O <=> ADP + Orthophosphate + N-Carbamoylsarcosine (R03187, EC 3.5.2.14). Catalysed by N-methylhydantoinase A: AOT96_09735, AOT96_30885; N-methylhydantoinase B: AOT96_09730.
- L-Glutamate 5-semialdehyde => L-Glutamate. L-Glutamate 5-semialdehyde + NAD+ + H2O <=> L-Glutamate + NADH + H+ (R00245, EC 1.2.1.88). Catalysed by 1-pyrroline-5-carboxylate dehydrogenase: AOT96_03715.
- (S)-1-Pyrroline-5-carboxylate => L-Glutamate. (S)-1-Pyrroline-5-carboxylate + NAD+ + 2 H2O <=> L-Glutamate + NADH + H+ (R00707, EC 1.2.1.88). Catalysed by 1-pyrroline-5-carboxylate dehydrogenase: AOT96_03715.
- L-1-Pyrroline-3-hydroxy-5-carboxylate => Hydroxyproline. Hydroxyproline + NAD+ <=> L-1-Pyrroline-3-hydroxy-5-carboxylate + NADH + H+ (R03291, EC 1.5.1.2). Catalysed by pyrroline-5-carboxylate reductase: AOT96_18645.
- L-1-Pyrroline-3-hydroxy-5-carboxylate => Hydroxyproline. Hydroxyproline + NADP+ <=> L-1-Pyrroline-3-hydroxy-5-carboxylate + NADPH + H+ (R03293, EC 1.5.1.2). Catalysed by pyrroline-5-carboxylate reductase: AOT96_18645.
- L-4-Hydroxyglutamate semialdehyde => L-erythro-4-Hydroxyglutamate. L-erythro-4-Hydroxyglutamate + NADH + H+ <=> L-4-Hydroxyglutamate semialdehyde + NAD+ + H2O (R05051, EC 1.2.1.88). Catalysed by 1-pyrroline-5-carboxylate dehydrogenase: AOT96_03715.
- L-erythro-4-Hydroxyglutamate => (4R)-4-Hydroxy-2-oxoglutarate. L-erythro-4-Hydroxyglutamate + 2-Oxoglutarate <=> (4R)-4-Hydroxy-2-oxoglutarate + L-Glutamate (R05052, EC 2.6.1.1). Catalysed by aspartate aminotransferase: AOT96_12105.
- L-1-Pyrroline-3-hydroxy-5-carboxylate => L-erythro-4-Hydroxyglutamate. L-1-Pyrroline-3-hydroxy-5-carboxylate + NAD+ + 2 H2O <=> L-erythro-4-Hydroxyglutamate + NADH + H+ (R04444, EC 1.2.1.88). Catalysed by 1-pyrroline-5-carboxylate dehydrogenase: AOT96_03715.
- L-1-Pyrroline-3-hydroxy-5-carboxylate => L-erythro-4-Hydroxyglutamate. L-1-Pyrroline-3-hydroxy-5-carboxylate + NADP+ + 2 H2O <=> L-erythro-4-Hydroxyglutamate + NADPH + H+ (R04445, EC 1.2.1.88). Catalysed by 1-pyrroline-5-carboxylate dehydrogenase: AOT96_03715.
- Peptide => L-Proline. Peptide + H2O <=> L-Proline + Peptide (R00135, EC 3.4.11.5). Catalysed by proline iminopeptidase: AOT96_08560, AOT96_17530, AOT96_28305.

Other genes on the map:
- AOT96_13600: agmatinase [K25365; EC 3.5.3.7, 3.5.3.10]

Modules complete in this genome:
- Proline biosynthesis, glutamate => proline (M00015)
- Proline degradation, proline => glutamate (M00970)
